Isopentenyl diphosphate biosynthesis via DXP pathway in Geomesophilobacter sediminis

Class: Isoprenoid biosynthesis. Proteins placed by automatic annotation (unreviewed entries).

Sub-pathway: isopentenyl diphosphate from 1-deoxy-D-xylulose 5-phosphate
Step 1 of 6: 1-deoxy-D-xylulose-5-phosphate reductoisomerase (EC 1.1.1.267). Genes: dxr (JFN93_02015, A0A8J7JAN8)
  2-C-methyl-D-erythritol 4-phosphate + NADP(+) = 1-deoxy-D-xylulose 5-phosphate + NADPH + H(+) [RHEA:13717]
Step 2 of 6: 2-C-methyl-D-erythritol 4-phosphate cytidylyltransferase (EC 2.7.7.60). Genes: ispD (JFN93_08720, A0A8J7LYC0)
  2-C-methyl-D-erythritol 4-phosphate + CTP + H(+) = 4-CDP-2-C-methyl-D-erythritol + diphosphate [RHEA:13429]
Step 3 of 6: 4-(cytidine 5'-diphospho)-2-C-methyl-D-erythritol kinase (EC 2.7.1.148). Genes: ispE (JFN93_11480, A0A8J7JDP9)
  4-CDP-2-C-methyl-D-erythritol + ATP = 4-CDP-2-C-methyl-D-erythritol 2-phosphate + ADP + H(+) [RHEA:18437]
Step 4 of 6: 2-C-methyl-D-erythritol 2,4-cyclodiphosphate synthase (EC 4.6.1.12). Genes: ispF (JFN93_08715, A0A8J7JK33)
  4-CDP-2-C-methyl-D-erythritol 2-phosphate = 2-C-methyl-D-erythritol 2,4-cyclic diphosphate + CMP [RHEA:23864]
Step 5 of 6: (E)-4-hydroxy-3-methylbut-2-enyl-diphosphate synthase (flavodoxin) (EC 1.17.7.3). Genes: ispG (JFN93_24815, A0A8J7M3K1)
  (2E)-4-hydroxy-3-methylbut-2-enyl diphosphate + oxidized [flavodoxin] + H2O + 2 H(+) = 2-C-methyl-D-erythritol 2,4-cyclic diphosphate + reduced [flavodoxin] [RHEA:43604]
Step 6 of 6: 4-hydroxy-3-methylbut-2-enyl diphosphate reductase (EC 1.17.7.4). Genes: ispH (JFN93_19335, A0A8J7M1P0)
  dimethylallyl diphosphate + 2 oxidized [2Fe-2S]-[ferredoxin] + H2O = (2E)-4-hydroxy-3-methylbut-2-enyl diphosphate + 2 reduced [2Fe-2S]-[ferredoxin] + 2 H(+) [RHEA:24825]
  isopentenyl diphosphate + 2 oxidized [2Fe-2S]-[ferredoxin] + H2O = (2E)-4-hydroxy-3-methylbut-2-enyl diphosphate + 2 reduced [2Fe-2S]-[ferredoxin] + 2 H(+) [RHEA:24488]
